Glyoxylate cycle in Sphingomonas leidyi

Class: Carbohydrate metabolism. Proteins placed by automatic annotation (unreviewed entries).

Sub-pathway: (S)-malate from isocitrate
Step 2 of 2: malate synthase (EC 2.3.3.9). Genes: glcB (FHR20_001759, A0A7X5ZVW3)
  glyoxylate + acetyl-CoA + H2O = (S)-malate + CoA + H(+) [RHEA:18181]
